UMP biosynthesis via de novo pathway in Shimia aestuarii

Class: Pyrimidine metabolism. Proteins placed by automatic annotation (unreviewed entries).

Sub-pathway: (S)-dihydroorotate from bicarbonate
Step 1 of 3: carbamoyl-phosphate synthase (glutamine-hydrolyzing) (EC 6.3.5.5); glutaminase (EC 3.5.1.2). Genes: carA (SAMN04488042_101826, A0A1I4J2F5)
  hydrogencarbonate + L-glutamine + 2 ATP + H2O = carbamoyl phosphate + L-glutamate + 2 ADP + phosphate + 2 H(+) [RHEA:18633]
  L-glutamine + H2O = L-glutamate + NH4(+) [RHEA:15889]
Step 1 of 3: carbamoyl-phosphate synthase (glutamine-hydrolyzing) (EC 6.3.5.5); carbamoyl-phosphate synthase (ammonia) (EC 6.3.4.16). Genes: carB (SAMN04488042_107253, A0A1I4R5A9)
  hydrogencarbonate + L-glutamine + 2 ATP + H2O = carbamoyl phosphate + L-glutamate + 2 ADP + phosphate + 2 H(+) [RHEA:18633]
  hydrogencarbonate + NH4(+) + 2 ATP = carbamoyl phosphate + 2 ADP + phosphate + 2 H(+) [RHEA:18029]
Step 2 of 3: aspartate carbamoyltransferase (EC 2.1.3.2). Genes: pyrB (SAMN04488042_101789, A0A1I4IXY2)
  carbamoyl phosphate + L-aspartate = N-carbamoyl-L-aspartate + phosphate + H(+) [RHEA:20013]
Step 3 of 3: dihydroorotase (EC 3.5.2.3). Genes: pyrC (SAMN04488042_102100, A0A1I4LHU2)
  (S)-dihydroorotate + H2O = N-carbamoyl-L-aspartate + H(+) [RHEA:24296]

Sub-pathway: orotate from (S)-dihydroorotate (quinone route)
Step 1 of 1: dihydroorotate dehydrogenase (quinone) (EC 1.3.5.2). Genes: SAMN04488042_10860 (A0A1I4RFQ5)
  (S)-dihydroorotate + a quinone = orotate + a quinol [RHEA:30187]

Sub-pathway: UMP from orotate
Step 1 of 2: orotate phosphoribosyltransferase (EC 2.4.2.10). Genes: pyrE (SAMN04488042_102101, A0A1I4LIF0)
  orotidine 5'-phosphate + diphosphate = orotate + 5-phospho-alpha-D-ribose 1-diphosphate [RHEA:10380]
Step 2 of 2: orotidine-5'-phosphate decarboxylase (EC 4.1.1.23). Genes: pyrF (SAMN04488042_11016, A0A1I4S5W0)
  orotidine 5'-phosphate + H(+) = UMP + CO2 [RHEA:11596]
